Organism: Neoundibacterium parvum. Proteins placed by automatic annotation (unreviewed entries).

Sub-pathway: 7,8-dihydrofolate from 2-amino-4-hydroxy-6-hydroxymethyl-7,8-dihydropteridine diphosphate and 4-aminobenzoate
Step 1 of 2: dihydropteroate synthase (EC 2.5.1.15). Genes: folP (EJN92_19465, A0A3S9HPI1)
  (7,8-dihydropterin-6-yl)methyl diphosphate + 4-aminobenzoate = 7,8-dihydropteroate + diphosphate [RHEA:19949]
Step 2 of 2: tetrahydrofolate synthase (EC 6.3.2.17); dihydrofolate synthase (EC 6.3.2.12). Genes: EJN92_18100 (A0A3S5HM24)
  (6S)-5,6,7,8-tetrahydrofolyl-(gamma-L-Glu)(n) + L-glutamate + ATP = (6S)-5,6,7,8-tetrahydrofolyl-(gamma-L-Glu)(n+1) + ADP + phosphate + H(+) [RHEA:10580]
  7,8-dihydropteroate + L-glutamate + ATP = 7,8-dihydrofolate + ADP + phosphate + H(+) [RHEA:23584]
  (6R)-5,10-methylenetetrahydrofolyl-(gamma-L-Glu)(n) + L-glutamate + ATP = (6R)-5,10-methylenetetrahydrofolyl-(gamma-L-Glu)(n+1) + ADP + phosphate + H(+) [RHEA:51912]
  10-formyltetrahydrofolyl-(gamma-L-Glu)(n) + L-glutamate + ATP = 10-formyltetrahydrofolyl-(gamma-L-Glu)(n+1) + ADP + phosphate + H(+) [RHEA:51904]

Sub-pathway: 5,6,7,8-tetrahydrofolate from 7,8-dihydrofolate
Step 1 of 1: dihydrofolate reductase (EC 1.5.1.3). Genes: EJN92_17000 (A0A3S9HN78)
  (6S)-5,6,7,8-tetrahydrofolate + NADP(+) = 7,8-dihydrofolate + NADPH + H(+) [RHEA:15009]

Not placed at a step:
Other members. Genes: folK (EJN92_15050, A0A3S9HM79)

Pathway: tetrahydrofolate biosynthesis (cofactor biosynthesis) in Neoundibacterium parvum.
